# Polycyclic aromatic hydrocarbon degradation - Mycolicibacterium parafortuitum
KEGG pathway mpat00624
Organism: Mycolicibacterium parafortuitum (Prokaryotes > Bacteria > Actinomycetota > Mycolicibacterium)
Derived from the reference map by orthology, which does not show that the pathway is active here.
Only part of this genome's gene assignments is listed here.
Class: Metabolism > Xenobiotics biodegradation and metabolism

[Reactions]
* 3,4-Dihydroxybenzoate => 3-Carboxy-cis,cis-muconate. 3,4-Dihydroxybenzoate + Oxygen <=> 3-Carboxy-cis,cis-muconate (R01631, EC 1.13.11.3). Catalysed by protocatechuate 3,4-dioxygenase, alpha subunit: pcaG (MPNTM1_05395); protocatechuate 3,4-dioxygenase, beta subunit: pcaH (MPNTM1_05396).
